# Photosynthesis > photophosphorylation > photosystem II > assembly > HCF244-OHP assembly factor complex

Organism: Oryza sativa Kitaake
Source: MapMan bin assignment (PLAZA 5.0)

Photosynthesis > photophosphorylation > photosystem II > assembly > HCF244-OHP assembly factor complex > scaffold component HCF244 (1):
- OsKitaake08g244900

Photosynthesis > photophosphorylation > photosystem II > assembly > HCF244-OHP assembly factor complex > component OHP1 (2):
- OsKitaake05g099400
- OsKitaake12g127700

Photosynthesis > photophosphorylation > photosystem II > assembly > HCF244-OHP assembly factor complex > component OHP2 (1):
OsKitaake01g226300

Identifier: 1.1.1.3.7
Parent bin: Photosynthesis > photophosphorylation > photosystem II > assembly
Child terms with annotated genes: Photosynthesis > photophosphorylation > photosystem II > assembly > HCF244-OHP assembly factor complex > scaffold component HCF244 (1); Photosynthesis > photophosphorylation > photosystem II > assembly > HCF244-OHP assembly factor complex > component OHP1 (2); Photosynthesis > photophosphorylation > photosystem II > assembly > HCF244-OHP assembly factor complex > component OHP2 (1)
